A KEGG organism pathway
Organism: Paenalcaligenes hominis (Prokaryotes > Bacteria > Betaproteobacteria > Paenalcaligenes)
The steps and any description are KEGG's general ones. This genome's genes are matched to them by orthology.

Reaction sequence 1
(1) Acetyl-CoA + Oxaloacetate <=> Citrate. Citrate + CoA <=> Acetyl-CoA + H2O + Oxaloacetate (R00351, EC 2.3.3.1, 2.3.3.5). Catalysed by citrate synthase: PAEH1_12325; 2-methylcitrate synthase: PAEH1_12285.
(2) Citrate <=> cis-Aconitate. Citrate <=> cis-Aconitate + H2O (R01325, EC 4.2.1.3). Catalysed by aconitate hydratase A / 2-methylisocitrate dehydratase: PAEH1_09285.
(3) cis-Aconitate <=> Isocitrate. Isocitrate <=> cis-Aconitate + H2O (R01900, EC 4.2.1.3). Catalysed by aconitate hydratase A / 2-methylisocitrate dehydratase: PAEH1_09285.
(4) Isocitrate => Glyoxylate. Isocitrate <=> Succinate + Glyoxylate (R00479, EC 4.1.3.1). Catalysed by isocitrate/methylisocitrate lyase: PAEH1_04385.
(5) Acetyl-CoA + Glyoxylate <=> (S)-Malate. (S)-Malate + CoA <=> Acetyl-CoA + H2O + Glyoxylate (R00472, EC 2.3.3.9). Catalysed by malate synthase: PAEH1_08480.
(6) (S)-Malate <=> Oxaloacetate. (S)-Malate + NAD+ <=> Oxaloacetate + NADH + H+ (R00342, EC 1.1.1.37). Catalysed by malate dehydrogenase: PAEH1_12290.

Further reactions
  Acetyl-CoA => Acetoacetyl-CoA. 2 Acetyl-CoA <=> CoA + Acetoacetyl-CoA (R00238, EC 2.3.1.9). Catalysed by acetyl-CoA C-acetyltransferase: PAEH1_08525.
  (R)-3-Hydroxybutanoyl-CoA => Crotonoyl-CoA. (R)-3-Hydroxybutanoyl-CoA <=> Crotonoyl-CoA + H2O (R03027, EC 4.2.1.55). Catalysed by 3-hydroxybutyryl-CoA dehydratase: PAEH1_04965.
  2-Phosphoglycolate => Glycolate. 2-Phosphoglycolate + H2O <=> Glycolate + Orthophosphate (R01334, EC 3.1.3.18). Catalysed by phosphoglycolate phosphatase: PAEH1_05130, PAEH1_09505.
  Hydrogen peroxide => Oxygen. 2 Hydrogen peroxide <=> Oxygen + 2 H2O (R00009, EC 1.11.1.6). Catalysed by catalase: PAEH1_00415, PAEH1_06470.
  Glyoxylate + L-Glutamate => 2-Oxoglutarate + Glycine. Glycine + 2-Oxoglutarate <=> Glyoxylate + L-Glutamate (R00372, EC 2.6.1.-). Catalysed by 2-aminoadipate transaminase: PAEH1_07660.
  Glyoxylate => Glycine. L-Alanine + Glyoxylate <=> Pyruvate + Glycine (R00369, EC 2.6.1.-). Catalysed by 2-aminoadipate transaminase: PAEH1_07660.
  Glycine => L-Serine. 5,10-Methylenetetrahydrofolate + Glycine + H2O <=> Tetrahydrofolate + L-Serine (R00945, EC 2.1.2.1). Catalysed by glycine hydroxymethyltransferase: glyA (PAEH1_06505).
  Hydroxypyruvate => D-Glycerate. D-Glycerate + NAD+ <=> Hydroxypyruvate + NADH + H+ (R01388, EC 1.1.1.81). Catalysed by glyoxylate/hydroxypyruvate/2-ketogluconate reductase: PAEH1_02945.
  Hydroxypyruvate => D-Glycerate. D-Glycerate + NADP+ <=> Hydroxypyruvate + NADPH + H+ (R01392, EC 1.1.1.79, 1.1.1.81). Catalysed by glyoxylate/hydroxypyruvate/2-ketogluconate reductase: PAEH1_02945.
  Glycine => Ammonia. Glycine + Tetrahydrofolate + NAD+ <=> 5,10-Methylenetetrahydrofolate + Ammonia + CO2 + NADH + H+ (R01221, EC 1.4.1.27). Catalysed by dihydrolipoyl dehydrogenase: PAEH1_02135, PAEH1_02175, PAEH1_12345; glycine cleavage system H protein: PAEH1_10795.
  Formate <=> CO2. Formate + NAD+ <=> H+ + CO2 + NADH (R00519, EC 1.17.1.9). Catalysed by formate dehydrogenase major subunit: PAEH1_00655, PAEH1_11010; formate dehydrogenase iron-sulfur subunit: PAEH1_00660, PAEH1_11015; formate dehydrogenase subunit delta: PAEH1_11000; formate dehydrogenase subunit gamma: PAEH1_00665, PAEH1_11020.
  Glycolate <=> Glyoxylate. Glycolate + NADP+ <=> Glyoxylate + NADPH + H+ (R00465, EC 1.1.1.79). Catalysed by glyoxylate/hydroxypyruvate/2-ketogluconate reductase: PAEH1_02945.
  L-Glutamate => L-Glutamine. ATP + L-Glutamate + Ammonia <=> ADP + Orthophosphate + L-Glutamine (R00253, EC 6.3.1.2). Catalysed by glutamine synthetase: PAEH1_01180.
  D-Glycerate => 2-Phospho-D-glycerate. D-Glycerate + ATP <=> 2-Phospho-D-glycerate + ADP (R08572, EC 2.7.1.165). Catalysed by glycerate 2-kinase: PAEH1_10825.
  N-Formylderivatives => Formate. N-Formyl-L-glutamate + H2O <=> Formate + L-Glutamate (R00525, EC 3.5.1.68). Catalysed by N-formylglutamate deformylase: PAEH1_09060.
  N-Formylderivatives => Formate. 10-Formyltetrahydrofolate + H2O <=> Formate + Tetrahydrofolate (R00944, EC 3.5.1.10). Catalysed by formyltetrahydrofolate deformylase: PAEH1_06070.
  N-Formylderivatives => Formate. L-Formylkynurenine + H2O <=> Formate + L-Kynurenine (R01959, EC 3.5.1.9). Catalysed by arylformamidase: PAEH1_06400.

This pathway is Glyoxylate and dicarboxylate metabolism - Paenalcaligenes hominis.
KEGG pathway phn00630
Class: Metabolism > Carbohydrate metabolism

Modules complete in this genome
  Glyoxylate cycle (M00012)
